Organism: Mycolicibacterium chitae. Proteins placed by automatic annotation (unreviewed entries).

Member: glutamate--cysteine ligase (EC 6.3.2.2). Genes: gshA (NCTC10485_00284, A0A3S4RIF5)
  L-cysteine + L-glutamate + ATP = gamma-L-glutamyl-L-cysteine + ADP + phosphate + H(+) [RHEA:13285]
Member: L-histidine N(alpha)-methyltransferase (EC 2.1.1.44). Genes: egtD (NCTC10485_00287, A0A448HXC2)
  L-histidine + 3 S-adenosyl-L-methionine = hercynine + 3 S-adenosyl-L-homocysteine + 3 H(+) [RHEA:38471]
Member: gamma-glutamyl hercynylcysteine S-oxide synthase (EC 1.14.99.50). Genes: egtB (NCTC10485_00285, A0A448HXD6)
  gamma-L-glutamyl-L-cysteine + hercynine + O2 = gamma-L-glutamyl-hercynylcysteine S-oxide + H2O [RHEA:42672]
Member: gamma-glutamyl hercynylcysteine S-oxide hydrolase (EC 3.5.1.118). Genes: egtC (NCTC10485_00286, A0A448HXB8)
  gamma-L-glutamyl-hercynylcysteine S-oxide + H2O = S-(hercyn-2-yl)-L-cysteine S-oxide + L-glutamate [RHEA:42684]
Member: hercynylcysteine S-oxide lyase (EC 4.4.1.36). Genes: egtE (NCTC10485_00288, A0A3S4THN4)
  S-(hercyn-2-yl)-L-cysteine S-oxide + AH2 + H(+) = ergothioneine + pyruvate + A + NH4(+) [RHEA:42688]

Pathway: ergothioneine biosynthesis (amino-acid biosynthesis) in Mycolicibacterium chitae.
